Organism: Rattus norvegicus (translated from human by orthology)

Regulation collected from pathway and interaction resources:
1. Hes1 (Transcription factor HES-1) induces transcription of [this gene product] [Pavlidis2021; PMID 25534236]
2. Sox9 (Transcription factor SOX-9) induces transcription of [this gene product] [ExTRI, GEREDB, NTNU.Curated; PMID 19211811]

Target: A6KKW1
Identifier: A6KKW1